Pathway: Drug metabolism - other enzymes - Haliotis asinina (tropical abalone)
KEGG pathway hasi00983
Organism: Haliotis asinina (tropical abalone) (Eukaryotes > Animals > other Protostomes > Mollusks)
Derived from the reference map by orthology, which does not show that the pathway is active here.
Only part of this genome's gene assignments is listed here.
Class: Metabolism > Xenobiotics biodegradation and metabolism

Reactions
* Capecitabine (JAN/USP/INN) => 5'-Deoxy-5-fluorocytidine. Capecitabine + H2O <=> 5'-Deoxy-5-fluorocytidine + 1-Pentanol + CO2 (R08220, EC 3.1.1.1). Catalysed by carboxylesterase 1: 137298298; carboxylesterase 2: 137267543.
* Doxifluridine (JP19/INN) => Fluorouracil (JP19/USP/INN). 5'-Deoxy-5-fluorouridine + Orthophosphate <=> 5-FU + 5-Deoxyribose-1-phosphate (R08222, EC 2.4.2.4). Catalysed by thymidine phosphorylase: 137287195.
* Fluorouracil (JP19/USP/INN) => 5,6-Dihydro-5-fluorouracil. 5-FU + NADPH + H+ <=> 5,6-Dihydro-5-fluorouracil + NADP+ (R08226, EC 1.3.1.2). Catalysed by dihydropyrimidine dehydrogenase (NADP+): 137290470.
* 5,6-Dihydro-5-fluorouracil => alpha-Fluoro-beta-ureidopropionic acid. 5,6-Dihydro-5-fluorouracil + H2O <=> alpha-Fluoro-beta-ureidopropionic acid (R08227, EC 3.5.2.2). Catalysed by dihydropyrimidinase: 137261200.
* alpha-Fluoro-beta-ureidopropionic acid => alpha-Fluoro-beta-alanine. alpha-Fluoro-beta-ureidopropionic acid + H2O <=> alpha-Fluoro-beta-alanine + CO2 + Ammonia (R08228, EC 3.5.1.6). Catalysed by beta-ureidopropionase: 137296312.
* Fluorouracil (JP19/USP/INN) <=> 5-Fluorouridine. 5-FU + alpha-D-Ribose 1-phosphate <=> 5-Fluorouridine + Orthophosphate (R08229, EC 2.4.2.3). Catalysed by uridine phosphorylase: 137297598.
* 5-Fluorouridine => 5-Fluorouridine monophosphate. 5-Fluorouridine + ATP <=> 5-Fluorouridine monophosphate + ADP (R08232, EC 2.7.1.48). Catalysed by uridine kinase: 137273897.
* 5-Fluorouridine monophosphate => 5-Fluorouridine diphosphate. ATP + 5-Fluorouridine monophosphate <=> ADP + 5-Fluorouridine diphosphate (R11891, EC 2.7.4.14). Catalysed by UMP-CMP kinase: 137291405.
* 5-Fluorouridine diphosphate => 5-Fluorodeoxyuridine diphosphate. 5-Fluorodeoxyuridine diphosphate + Thioredoxin disulfide + H2O <=> 5-Fluorouridine diphosphate + Thioredoxin (R11893, EC 1.17.4.1). Catalysed by ribonucleoside-diphosphate reductase subunit M1: 137273937; ribonucleoside-diphosphate reductase subunit M2: 137291887.
* 5-Fluorodeoxyuridine triphosphate => 5-Fluorodeoxyuridine monophosphate. 5-Fluorodeoxyuridine triphosphate + H2O <=> 5-Fluorodeoxyuridine monophosphate + Diphosphate (R11896, EC 3.6.1.23). Catalysed by dUTP diphosphatase: 137260022.
* 5-Fluorodeoxyuridine monophosphate => 5-Fluorodeoxyuridine diphosphate. ATP + 5-Fluorodeoxyuridine monophosphate <=> ADP + 5-Fluorodeoxyuridine diphosphate (R11892, EC 2.7.4.14). Catalysed by UMP-CMP kinase: 137291405.
* Fluorouracil (JP19/USP/INN) <=> Floxuridine (USP/INN). 5-FU + 2-Deoxy-D-ribose 1-phosphate <=> 5-Fluorodeoxyuridine + Orthophosphate (R08230, EC 2.4.2.4). Catalysed by thymidine phosphorylase: 137287195.
* Floxuridine (USP/INN) => 5-Fluorodeoxyuridine monophosphate. 5-Fluorodeoxyuridine + ATP <=> 5-Fluorodeoxyuridine monophosphate + ADP (R08233, EC 2.7.1.21). Catalysed by thymidine kinase: 137284255.
* Fluorouracil (JP19/USP/INN) => 5-Fluorouridine monophosphate. 5-FU + 5-Phospho-alpha-D-ribose 1-diphosphate <=> 5-Fluorouridine monophosphate + Diphosphate (R08231, EC 2.4.2.10). Catalysed by uridine monophosphate synthetase: 137261055.
* Mercaptopurine (INN) => 6-Thiourate. 6-Mercaptopurine + 2 H2O + 2 Oxygen <=> 6-Thiourate + 2 Hydrogen peroxide (R08235, EC 1.17.3.2). Catalysed by xanthine dehydrogenase/oxidase: 137260850, 137262150, 137262154, 137283433, 137284041, 137285287, 137285306, 137294031.
* Mercaptopurine (INN) => 6-Methylmercaptopurine. 6-Mercaptopurine + S-Adenosyl-L-methionine <=> 6-Methylmercaptopurine + S-Adenosyl-L-homocysteine (R08236, EC 2.1.1.67). Catalysed by thiopurine S-methyltransferase: 137290730.
* 6-Methylmercaptopurine => 6-Methylthiopurine 5'-monophosphate ribonucleotide. 6-Methylmercaptopurine + 5-Phospho-alpha-D-ribose 1-diphosphate <=> 6-Methylthiopurine 5'-monophosphate ribonucleotide + Diphosphate (R08238, EC 2.4.2.8). Catalysed by hypoxanthine phosphoribosyltransferase: 137256175.
* Mercaptopurine (INN) => 6-Thioinosine-5'-monophosphate. 6-Mercaptopurine + 5-Phospho-alpha-D-ribose 1-diphosphate <=> 6-Thioinosine-5'-monophosphate + Diphosphate (R08237, EC 2.4.2.8). Catalysed by hypoxanthine phosphoribosyltransferase: 137256175.
* 6-Thioinosine-5'-monophosphate => 6-Methylthiopurine 5'-monophosphate ribonucleotide. 6-Thioinosine-5'-monophosphate + S-Adenosyl-L-methionine <=> 6-Methylthiopurine 5'-monophosphate ribonucleotide + S-Adenosyl-L-homocysteine (R08239, EC 2.1.1.67). Catalysed by thiopurine S-methyltransferase: 137290730.
* 6-Thioinosine-5'-monophosphate => 6-Thioxanthine 5'-monophosphate. 6-Thioinosine-5'-monophosphate + NAD+ + H2O <=> 6-Thioxanthine 5'-monophosphate + NADH + H+ (R08240, EC 1.1.1.205). Catalysed by IMP dehydrogenase: 137296078.
* 6-Thioxanthine 5'-monophosphate => 6-Thioguanosine monophosphate. 6-Thioxanthine 5'-monophosphate + ATP + L-Glutamine + H2O <=> 6-Thioguanosine monophosphate + AMP + Diphosphate + L-Glutamate (R08244, EC 6.3.5.2). Catalysed by GMP synthase (glutamine-hydrolysing): 137267873.
* 6-Thioguanosine monophosphate => 6-Methylthioguanosine monophosphate. 6-Thioguanosine monophosphate + S-Adenosyl-L-methionine <=> 6-Methylthioguanosine monophosphate + S-Adenosyl-L-homocysteine (R08246, EC 2.1.1.67). Catalysed by thiopurine S-methyltransferase: 137290730.
* 6-Mercaptopurine ribonucleoside triphosphate => 6-Thioinosine-5'-monophosphate. 6-Mercaptopurine ribonucleoside triphosphate + H2O <=> 6-Thioinosine-5'-monophosphate + Diphosphate (R08243, EC 3.6.1.66). Catalysed by XTP/dITP diphosphohydrolase: 137290702.
* Tioguanine (INN) => 6-Thioguanosine monophosphate. Thioguanine + 5-Phospho-alpha-D-ribose 1-diphosphate <=> 6-Thioguanosine monophosphate + Diphosphate (R08245, EC 2.4.2.8). Catalysed by hypoxanthine phosphoribosyltransferase: 137256175.
* N-Acetylisoniazid => Isonicotinic acid + Acetylhydrazine. N-Acetylisoniazid + H2O <=> Acetylhydrazine + Isonicotinic acid (R08249, EC 3.1.1.1). Catalysed by carboxylesterase 1: 137298298.
* Isoniazid (JP19/USP/INN) => Hydrazine + Isonicotinic acid. Isoniazid + H2O <=> Isonicotinic acid + Hydrazine (R08251, EC 3.1.1.1). Catalysed by carboxylesterase 1: 137298298.
* Irinotecan (INN) => SN-38. Irinotecan + H2O <=> SN-38 + 1,4'-Bipiperidine-1'-carboxylic acid (R08255, EC 3.1.1.1). Catalysed by carboxylesterase 1: 137298298; carboxylesterase 2: 137267543.
* SN-38 => SN38 glucuronide. SN-38 + UDP-glucuronate <=> SN38 glucuronide + UDP (R08259, EC 2.4.1.17). Catalysed by glucuronosyltransferase: 137257516, 137257525, 137258558, 137275504, 137277785, 137282896, 137285488, 137285514, 137285540, 137285556, 137285572, 137294772, 137294773, 137299079.
* SN38 glucuronide => SN-38. SN38 glucuronide + H2O <=> SN-38 + D-Glucuronate (R08260, EC 3.2.1.31). Catalysed by beta-glucuronidase: 137256340, 137284582.
* NPC => SN-38. NPC + H2O <=> SN-38 + 4-Amino-1-piperidinecarboxylic acid (R08258, EC 3.1.1.1). Catalysed by carboxylesterase 1: 137298298; carboxylesterase 2: 137267543.
